IMP biosynthesis via de novo pathway in Dictyobacter alpinus

Class: Purine metabolism. Proteins placed by automatic annotation (unreviewed entries).

Sub-pathway: IMP from 5-formamido-1-(5-phospho-D-ribosyl)imidazole-4-carboxamide
Step 1 of 1: IMP cyclohydrolase (EC 3.5.4.10); phosphoribosylaminoimidazolecarboxamide formyltransferase (EC 2.1.2.3). Genes: purH (KDA_15510, A0A402B433)
  IMP + H2O = 5-formamido-1-(5-phospho-D-ribosyl)imidazole-4-carboxamide [RHEA:18445]
  (6R)-10-formyltetrahydrofolate + 5-amino-1-(5-phospho-beta-D-ribosyl)imidazole-4-carboxamide = 5-formamido-1-(5-phospho-D-ribosyl)imidazole-4-carboxamide + (6S)-5,6,7,8-tetrahydrofolate [RHEA:22192]

Sub-pathway: N(1)-(5-phospho-D-ribosyl)glycinamide from 5-phospho-alpha-D-ribose 1-diphosphate
Step 1 of 2: amidophosphoribosyltransferase (EC 2.4.2.14). Genes: purF (KDA_21030, A0A402B5K6), purF (KDA_31000, A0A402B8F7)
  5-phospho-beta-D-ribosylamine + L-glutamate + diphosphate = 5-phospho-alpha-D-ribose 1-diphosphate + L-glutamine + H2O [RHEA:14905]
Step 2 of 2: phosphoribosylamine--glycine ligase (EC 6.3.4.13). Genes: purD (KDA_21020, A0A402B5I5)
  5-phospho-beta-D-ribosylamine + glycine + ATP = N(1)-(5-phospho-beta-D-ribosyl)glycinamide + ADP + phosphate + H(+) [RHEA:17453]

Sub-pathway: N(2)-formyl-N(1)-(5-phospho-D-ribosyl)glycinamide from N(1)-(5-phospho-D-ribosyl)glycinamide (10-formyl THF route)
Step 1 of 1: phosphoribosylglycinamide formyltransferase 1 (EC 2.1.2.2). Genes: purN (KDA_21010, A0A402B5K7)
  N(1)-(5-phospho-beta-D-ribosyl)glycinamide + (6R)-10-formyltetrahydrofolate = N(2)-formyl-N(1)-(5-phospho-beta-D-ribosyl)glycinamide + (6S)-5,6,7,8-tetrahydrofolate + H(+) [RHEA:15053]

Sub-pathway: 5-amino-1-(5-phospho-D-ribosyl)imidazole from N(2)-formyl-N(1)-(5-phospho-D-ribosyl)glycinamide
Step 1 of 2: phosphoribosylformylglycinamidine synthase (EC 6.3.5.3). Genes: purL (KDA_21060, A0A402B5I9)
  N(2)-formyl-N(1)-(5-phospho-beta-D-ribosyl)glycinamide + L-glutamine + ATP + H2O = 2-formamido-N(1)-(5-O-phospho-beta-D-ribosyl)acetamidine + L-glutamate + ADP + phosphate + H(+) [RHEA:17129]
Step 1 of 2: phosphoribosylformylglycinamidine synthase (EC 6.3.5.3); phosphoribosylformylglycinamidine cyclo-ligase (EC 6.3.3.1); glutaminase (EC 3.5.1.2). Genes: purM (KDA_21050, A0A402B5J2)
  N(2)-formyl-N(1)-(5-phospho-beta-D-ribosyl)glycinamide + L-glutamine + ATP + H2O = 2-formamido-N(1)-(5-O-phospho-beta-D-ribosyl)acetamidine + L-glutamate + ADP + phosphate + H(+) [RHEA:17129]
  2-formamido-N(1)-(5-O-phospho-beta-D-ribosyl)acetamidine + ATP = 5-amino-1-(5-phospho-beta-D-ribosyl)imidazole + ADP + phosphate + H(+) [RHEA:23032]
  L-glutamine + H2O = L-glutamate + NH4(+) [RHEA:15889]

Sub-pathway: 5-amino-1-(5-phospho-D-ribosyl)imidazole-4-carboxylate from 5-amino-1-(5-phospho-D-ribosyl)imidazole (N5-CAIR route)
Step 1 of 2: 5-(carboxyamino)imidazole ribonucleotide synthase (EC 6.3.4.18). Genes: purK (KDA_20740, A0A402B5H7)
  5-amino-1-(5-phospho-beta-D-ribosyl)imidazole + hydrogencarbonate + ATP = 5-carboxyamino-1-(5-phospho-D-ribosyl)imidazole + ADP + phosphate + 2 H(+) [RHEA:19317]
Step 2 of 2: 5-(carboxyamino)imidazole ribonucleotide mutase (EC 5.4.99.18). Genes: purE (KDA_20730, A0A402B5I1)
  5-carboxyamino-1-(5-phospho-D-ribosyl)imidazole + H(+) = 5-amino-1-(5-phospho-D-ribosyl)imidazole-4-carboxylate [RHEA:13193]

Sub-pathway: 5-amino-1-(5-phospho-D-ribosyl)imidazole-4-carboxamide from 5-amino-1-(5-phospho-D-ribosyl)imidazole-4-carboxylate
Step 1 of 2: phosphoribosylaminoimidazolesuccinocarboxamide synthase (EC 6.3.2.6). Genes: purC (KDA_21040, A0A402B5K8)
  5-amino-1-(5-phospho-D-ribosyl)imidazole-4-carboxylate + L-aspartate + ATP = (2S)-2-[5-amino-1-(5-phospho-beta-D-ribosyl)imidazole-4-carboxamido]succinate + ADP + phosphate + 2 H(+) [RHEA:22628]
Step 2 of 2: adenylosuccinate lyase (EC 4.3.2.2). Genes: KDA_28110 (A0A402B7N2)
  N(6)-(1,2-dicarboxyethyl)-AMP = fumarate + AMP [RHEA:16853]
  (2S)-2-[5-amino-1-(5-phospho-beta-D-ribosyl)imidazole-4-carboxamido]succinate = 5-amino-1-(5-phospho-beta-D-ribosyl)imidazole-4-carboxamide + fumarate [RHEA:23920]

Sub-pathway: formate from 10-formyl-5,6,7,8-tetrahydrofolate
Step 1 of 1: formyltetrahydrofolate deformylase (EC 3.5.1.10). Genes: purU (KDA_03010, A0A402B0H4)
  (6R)-10-formyltetrahydrofolate + H2O = (6S)-5,6,7,8-tetrahydrofolate + formate + H(+) [RHEA:19833]
